(R)-pantothenate biosynthesis in Arachis duranensis

Class: Cofactor biosynthesis. Proteins placed by automatic annotation (unreviewed entries).

Sub-pathway: (R)-pantoate from 3-methyl-2-oxobutanoate
Step 1 of 2: 3-methyl-2-oxobutanoate hydroxymethyltransferase (EC 2.1.2.11). Genes: LOC107472772 (A0A6P4BTT4), LOC107488777 (A0A6P4DD42)
  (6R)-5,10-methylene-5,6,7,8-tetrahydrofolate + 3-methyl-2-oxobutanoate + H2O = 2-dehydropantoate + (6S)-5,6,7,8-tetrahydrofolate [RHEA:11824]

Sub-pathway: (R)-pantothenate from (R)-pantoate and beta-alanine
Step 1 of 1: pantoate--beta-alanine ligase (AMP-forming) (EC 6.3.2.1). Genes: LOC107463297 (A0A6P4BGX1)
  (R)-pantoate + beta-alanine + ATP = (R)-pantothenate + AMP + diphosphate + H(+) [RHEA:10912]
